Tetrahydrofolate biosynthesis in Microbacterium aerolatum

Class: Cofactor biosynthesis. Proteins placed by automatic annotation (unreviewed entries).

Sub-pathway: 2-amino-4-hydroxy-6-hydroxymethyl-7,8-dihydropteridine diphosphate from 7,8-dihydroneopterin triphosphate
Step 3 of 4: dihydroneopterin aldolase (EC 4.1.2.25). Genes: folB (MAE01_06430, A0A511AHJ7)
  7,8-dihydroneopterin = 6-hydroxymethyl-7,8-dihydropterin + glycolaldehyde [RHEA:10540]
Step 4 of 4: 2-amino-4-hydroxy-6-hydroxymethyldihydropteridine diphosphokinase (EC 2.7.6.3). Genes: MAE01_06420 (A0A511ABT4)
  6-hydroxymethyl-7,8-dihydropterin + ATP = (7,8-dihydropterin-6-yl)methyl diphosphate + AMP + H(+) [RHEA:11412]

Sub-pathway: 5,6,7,8-tetrahydrofolate from 7,8-dihydrofolate
Step 1 of 1: dihydrofolate reductase (EC 1.5.1.3). Genes: folA (MAE01_03210, A0A511AAD3)
  (6S)-5,6,7,8-tetrahydrofolate + NADP(+) = 7,8-dihydrofolate + NADPH + H(+) [RHEA:15009]
